Cobalamin transport and metabolism - Brevibacillus sp. 7WMA2
KEGG pathway brw04980
Organism: Brevibacillus sp. 7WMA2 (Prokaryotes > Bacteria > Bacilli > Brevibacillus)
The steps and any description are KEGG's general ones. This genome's genes are matched to them by orthology.
Class: Organismal Systems > Digestive system

[Interactions and regulation (reference wiring, genes placed by orthology)]
  GOP56_19640 [MMAB] activates Cob(II)alamin by binding.
  Cobamide coenzyme binds meaB.

[Genes]
  GOP56_19640: cob(I)yrinic acid a,c-diamide adenosyltransferase [K00798; EC 2.5.1.17]
  meaB (GOP56_14915): methylmalonyl Co-A mutase-associated GTPase MeaB [K07588; EC 3.6.5.-]
  metH (GOP56_00455): methionine synthase [K00548; EC 2.1.1.13]
